Organism: Solanum lycopersicum
Source: MapMan bin assignment (MapMan store resource 539)

Genes assigned to this bin (5):
LOC101256608 LOC101265442 LOC101268495 LOC101268783 Solyc07g064220

MapMan bin: Protein homeostasis > protein storage > seed storage protein activities > 2S albumin seed storage protein (SESA)
Identifier: 19.5.1.1
Parent bin: Protein homeostasis > protein storage > seed storage protein activities
